Lipoprotein biosynthesis (diacylglyceryl transfer) in Malacoplasma iowae DK-CPA

Class: Protein modification. Proteins placed by automatic annotation (unreviewed entries).

Member: phosphatidylglycerol--prolipoprotein diacylglyceryl transferase (EC 2.5.1.145). Genes: lgt (P271_156, A0A084U2Y9)
  L-cysteinyl-[prolipoprotein] + a 1,2-diacyl-sn-glycero-3-phospho-(1'-sn-glycerol) = an S-1,2-diacyl-sn-glyceryl-L-cysteinyl-[prolipoprotein] + sn-glycerol 1-phosphate + H(+) [RHEA:56712]
